Folate Metabolism in Sporolactobacillus nakayamae ATCC 700379
Subsystem of EMBL GEMs Sporolactobacillus nakayamae ATCC 700379, a genome-scale metabolic model of Sporolactobacillus nakayamae ATCC 700379. It holds 9 reactions and 9 genes.
The model file names no subsystems; reactions are grouped by the subsystem or pathway that their identifiers have in BiGG, VMH, KEGG or MetaCyc, so a group may be only a fragment of its pathway.

reaction | equation | compartment | EC | gene rule | PMID
Dihydrofolate reductase | 7,8-Dihydrofolate + Nicotinamide adenine dinucleotide phosphate ⇌ Nicotinamide adenine dinucleotide phosphate - reduced + Folate | cytosol | - | WP_093669312.1 | -
Formate-tetrahydrofolate ligase | ATP + Formate + 5,6,7,8-Tetrahydrofolate → 10-Formyltetrahydrofolate + ADP + Phosphate | cytosol | 6.3.4.3 | WP_093669205.1 or WP_093669692.1 or WP_093674490.1 | -
Methenyltetrahydrofolate cyclohydrolase | H2O + 5,10-Methenyltetrahydrofolate ⇌ 10-Formyltetrahydrofolate + H+ | cytosol | 3.5.4.9 | WP_093669203.1 or WP_093669205.1 or WP_093669692.1 or WP_093674490.1 | -
Glycolaldehyde dehydrogenase | Glycolaldehyde + H2O + Nicotinamide adenine dinucleotide → Glycolate + 2 H+ + Nicotinamide adenine dinucleotide - reduced | cytosol | 1.2.1.21 | WP_093669308.1 | -
2-amino-4-hydroxy-6-hydroxymethyldihydropteridine diphosphokinase | ATP + 2 Amino 4 hydroxy 6 hydroxymethyl 7 8 dihydropteridine → AMP + H+ + 2 Amino 4 hydroxy 6 hydroxymethyl 7 8 dihydropteridine diphosphate | cytosol | - | WP_093673911.1 | -
Dihydropteroate synthase | 4-Aminobenzoate + 2 Amino 4 hydroxy 6 hydroxymethyl 7 8 dihydropteridine diphosphate → Dihydropteroate + Diphosphate | cytosol | 2.5.1.15 | WP_093673921.1 | -
Methylenetetrahydrofolate dehydrogenase (NADP) | 5,10-Methylenetetrahydrofolate + Nicotinamide adenine dinucleotide phosphate ⇌ 5,10-Methenyltetrahydrofolate + Nicotinamide adenine dinucleotide phosphate - reduced | cytosol | 1.5.1.5 | WP_093669205.1 or WP_093674490.1 | -
Methylenetetrahydrofolate dehydrogenase  NAD | 5,10-Methylenetetrahydrofolate + Nicotinamide adenine dinucleotide → 5,10-Methenyltetrahydrofolate + Nicotinamide adenine dinucleotide - reduced | cytosol | 1.5.1.15 | WP_093669205.1 | -
5 10 methylenetetrahydrofolatereductase  NADPH | 2 H+ + 5,10-Methylenetetrahydrofolate + Nicotinamide adenine dinucleotide phosphate - reduced → 5-Methyltetrahydrofolate + Nicotinamide adenine dinucleotide phosphate | cytosol | 1.5.1.20 | WP_093670600.1 | -